UDP-alpha-D-xylose biosynthesis in Roseimicrobium gellanilyticum

Class: Nucleotide-sugar biosynthesis. Proteins placed by automatic annotation (unreviewed entries).

Other members. Genes: DES53_103341 (A0A366HQZ7)
